Organism: Photobacterium sanctipauli. Proteins placed by automatic annotation (unreviewed entries).

Other members. Genes: C9I98_24795 (A0A2T3NAG7)

Pathway: alginate biosynthesis (glycan biosynthesis) in Photobacterium sanctipauli.
